Lipoprotein biosynthesis (N-acyl transfer) in Vibrio thalassae

Class: Protein modification. Proteins placed by automatic annotation (unreviewed entries).

Member: apolipoprotein N-acyltransferase (EC 2.3.1.269). Genes: lnt_1 (VTH8203_01506, A0A240EHB5), lnt_2 (VTH8203_02344, A0A240EKL7)
  N-terminal S-1,2-diacyl-sn-glyceryl-L-cysteinyl-[lipoprotein] + a glycerophospholipid = N-acyl-S-1,2-diacyl-sn-glyceryl-L-cysteinyl-[lipoprotein] + a 2-acyl-sn-glycero-3-phospholipid + H(+) [RHEA:48228]
